Organism: Mus musculus (translated from human by orthology)

Regulation collected from pathway and interaction resources:
Ar (Androgen receptor) regulates transcription of [this gene product] [HTRIdb; PMID 20610535]
Foxp3 (Forkhead box protein P3) regulates transcription of [this gene product] [HTRIdb; PMID 20554955]
Binding partners, no direction known: Plekhm1 [HINT, IntAct; PMID 25500191, 28325809, 33452816]; Vps18 [HINT, IntAct, Lit-BM-17; PMID 23901104, 26496610, 28931724, 33422265, 33961781, 35271311, 25783203, 26186194, 26463206]

Target: Vps41
Identifier: Q5KU39
Protein name: Vacuolar protein sorting-associated protein 41 homolog